Fatty acid biosynthesis in Ricinus communis
Subsystem of Path2Models BMID000000141336, a genome-scale metabolic model of Ricinus communis. It holds 53 reactions and 44 genes.
The model assigns no subsystems; reactions are grouped by the KEGG pathway of their KEGG reaction, so a group may be only a fragment of its pathway. Arrows are two-way because the pipeline did not curate directions.

1. R08162, EC 3.1.2.-, 3.1.2.14
   H2O + Hexadecenoyl-[acyl-carrier protein] <-> holo-[acyl-carrier protein] + palmitoleate  (intracellular)
   Genes: LOC8279047 or LOC8271338 or LOC8278580 or LOC8269197

2. R08158, EC 3.1.2.-, 3.1.2.14
   H(+) + caprate + holo-[acyl-carrier protein] <-> decanoyl-[acyl-carrier protein] + H2O  (intracellular)
   Genes: LOC8271338 or LOC8278580 or LOC8269197

3. Decanoyl-[acyl-carrier protein]:malonyl-[acyl-carrier-protein] C-acyltransferase (decarboxylating), EC 2.3.1.179, 2.3.1.180, 2.3.1.41, 2.3.1.85, 2.3.1.86
   CO(2) + 3-Oxododecanoyl-[acp] + holo-[acyl-carrier protein] <-> decanoyl-[acyl-carrier protein] + carboxyacetyl-[acyl-carrier protein]  (intracellular)
   Genes: LOC8265579 or LOC8264135 or LOC8259064 or LOC8286246

4. Decanoyl-[acyl-carrier protein]:malonyl-CoA C-acyltransferase(decarboxylating, oxoacyl- and enoyl-reducing), EC 1.3.1.9, 2.3.1.86
   H(+) + NADH(2-) + trans-Dec-2-enoyl-[acp] <-> decanoyl-[acyl-carrier protein] + NAD(+)  (intracellular)
   Genes: LOC8280423 or LOC8266286

5. Decanoyl-[acyl-carrier protein]:malonyl-CoA C-acyltransferase(decarboxylating, oxoacyl- and enoyl-reducing and thioester-hydrolysing), EC 1.3.1.10, 2.3.1.85
   H(+) + trans-Dec-2-enoyl-[acp] + NADPH <-> decanoyl-[acyl-carrier protein] + NADP(+)  (intracellular)
   Genes: LOC8280423 or LOC8266286

6. R07763, EC 1.1.1.100
   H(+) + 3-Oxostearoyl-[acp] + NADPH <-> 3-Hydroxyoctadecanoyl-[acp] + NADP(+)  (intracellular)
   Genes: LOC8278455 or LOC8276521 or LOC8276522 or LOC8276529 or LOC8285445

7. R07764, EC 4.2.1.134
   H2O + (2E)-Octadecenoyl-[acp] <-> 3-Hydroxyoctadecanoyl-[acp]  (intracellular)
   Genes: LOC8274813 or LOC8286117 or LOC8277640

8. (3R)-3-Hydroxypalmitoyl-[acyl-carrier-protein]:NADP+ oxidoreductase, EC 1.1.1.100, 2.3.1.85, 2.3.1.86
   H(+) + 3-oxopalmitoyl-[acyl-carrier protein] + NADPH <-> (3R)-3-Hydroxypalmitoyl-[acyl-carrier protein] + NADP(+)  (intracellular)
   Genes: LOC8278455 or LOC8276521 or LOC8276522 or LOC8276529

9. (3R)-3-Hydroxypalmitoyl-[acyl-carrier-protein] hydro-lyase, EC 2.3.1.85, 2.3.1.86, 4.2.1.59, 4.2.1.61
   H2O + trans-Hexadec-2-enoyl-[acp] <-> (3R)-3-Hydroxypalmitoyl-[acyl-carrier protein]  (intracellular)
   Genes: LOC8274813

10. (3R)-3-Hydroxytetradecanoyl-[acyl-carrier-protein]:NADP+ oxidoreductase, EC 1.1.1.100, 2.3.1.85, 2.3.1.86
   H(+) + 3-Oxotetradecanoyl-[acp] + NADPH <-> (3R)-3-Hydroxytetradecanoyl-[acyl-carrier protein] + NADP(+)  (intracellular)
   Genes: LOC8278455 or LOC8276521 or LOC8276522 or LOC8276529

11. (3R)-3-Hydroxypalmitoyl-[acyl-carrier-protein] hydro-lyase, EC 2.3.1.85, 2.3.1.86, 4.2.1.59, 4.2.1.61
   H2O + trans-Tetradec-2-enoyl-[acp] <-> (3R)-3-Hydroxytetradecanoyl-[acyl-carrier protein]  (intracellular)
   Genes: LOC8274813

12. (3R)-3-Hydroxydodecanoyl-[acyl-carrier-protein]:NADP+ oxidoreductase, EC 1.1.1.100, 2.3.1.85, 2.3.1.86
   H(+) + 3-Oxododecanoyl-[acp] + NADPH <-> (R)-3-Hydroxydodecanoyl-[acp] + NADP(+)  (intracellular)
   Genes: LOC8278455 or LOC8276521 or LOC8276522 or LOC8276529

13. (3R)-3-Hydroxybutanoyl-[acyl-carrier-protein] hydro-lyase, EC 2.3.1.85, 2.3.1.86, 4.2.1.58, 4.2.1.59, 4.2.1.60, 4.2.1.61
   H2O + trans-Dodec-2-enoyl-[acp] <-> (R)-3-Hydroxydodecanoyl-[acp]  (intracellular)
   Genes: LOC8274813

14. (3R)-3-Hydroxydecanoyl-[acyl-carrier-protein]:NADP+ oxidoreductase, EC 1.1.1.100, 2.3.1.85, 2.3.1.86
   H(+) + 3-Oxodecanoyl-[acp] + NADPH <-> (3R)-3-Hydroxydecanoyl-[acyl-carrier protein] + NADP(+)  (intracellular)
   Genes: LOC8278455 or LOC8276521 or LOC8276522 or LOC8276529

15. (3R)-3-Hydroxybutanoyl-[acyl-carrier-protein] hydro-lyase, EC 2.3.1.85, 2.3.1.86, 4.2.1.58, 4.2.1.59, 4.2.1.60, 4.2.1.61
   H2O + trans-Dec-2-enoyl-[acp] <-> (3R)-3-Hydroxydecanoyl-[acyl-carrier protein]  (intracellular)
   Genes: LOC8274813

16. (3R)-3-Hydroxyoctanoyl-[acyl-carrier-protein]:NADP+ oxidoreductase, EC 1.1.1.100, 2.3.1.85, 2.3.1.86
   H(+) + 3-Oxooctanoyl-[acp] + NADPH <-> (3R)-3-Hydroxyoctanoyl-[acyl-carrier protein] + NADP(+)  (intracellular)
   Genes: LOC8278455 or LOC8276521 or LOC8276522 or LOC8276529

17. (3R)-3-Hydroxybutanoyl-[acyl-carrier-protein] hydro-lyase, EC 2.3.1.85, 2.3.1.86, 4.2.1.58, 4.2.1.59, 4.2.1.61
   H2O + trans-Oct-2-enoyl-[acp] <-> (3R)-3-Hydroxyoctanoyl-[acyl-carrier protein]  (intracellular)
   Genes: LOC8274813

18. (3R)-3-Hydroxyhexanoyl-[acyl-carrier-protein]:NADP+ oxidoreductase, EC 1.1.1.100, 2.3.1.85, 2.3.1.86
   H(+) + 3-Oxohexanoyl-[acp] + NADPH <-> (R)-3-Hydroxyhexanoyl-[acp] + NADP(+)  (intracellular)
   Genes: LOC8278455 or LOC8276521 or LOC8276522 or LOC8276529

19. (3R)-3-Hydroxybutanoyl-[acyl-carrier-protein] hydro-lyase, EC 2.3.1.85, 2.3.1.86, 4.2.1.58, 4.2.1.59
   H2O + trans-Hex-2-enoyl-[acp] <-> (R)-3-Hydroxyhexanoyl-[acp]  (intracellular)
   Genes: LOC8274813

20. (3R)-3-Hydroxybutanoyl-[acyl-carrier protein]:NADP+ oxidoreductase, EC 1.1.1.100, 2.3.1.85, 2.3.1.86
   H(+) + acetoacetyl-[acyl-carrier protein] + NADPH <-> NADP(+) + (3R)-3-Hydroxybutanoyl-[acyl-carrier protein]  (intracellular)
   Genes: LOC8278455 or LOC8276521 or LOC8276522 or LOC8276529

21. (3R)-3-Hydroxybutanoyl-[acyl-carrier-protein] hydro-lyase, EC 4.2.1.58, 4.2.1.59
   H2O + But-2-enoyl-[acyl-carrier protein] <-> (3R)-3-Hydroxybutanoyl-[acyl-carrier protein]  (intracellular)
   Genes: LOC8274813

22. Hexadecanoyl-[acyl-carrier protein:malonyl-CoA C-acyltransferase(decarboxylating, oxoacyl- and enoyl-reducing and thioester-hydrolysing), EC 1.3.1.10, 2.3.1.85
   H(+) + trans-Hexadec-2-enoyl-[acp] + NADPH <-> NADP(+) + palmitoyl-[acyl-carrier protein]  (intracellular)
   Genes: LOC8280423 or LOC8266286

23. R07762, EC 2.3.1.179, 2.3.1.199, 2.3.1.41
   CO(2) + 3-Oxostearoyl-[acp] + holo-[acyl-carrier protein] <-> carboxyacetyl-[acyl-carrier protein] + palmitoyl-[acyl-carrier protein]  (intracellular)
   Genes: LOC8265579 or LOC8264135 or LOC8259064 or LOC8286246

24. R08161, EC 1.14.19.2
   2 H2O + an oxidized electron acceptor + Hexadecenoyl-[acyl-carrier protein] <-> AH2 + dioxygen + palmitoyl-[acyl-carrier protein]  (intracellular)
   Genes: LOC8277360 or LOC8263458 or RCOM_1076820 or LOC8271760

25. Acyl-[acyl-carrier-protein],hydrogen-donor:oxygen oxidoreductase, EC 1.14.19.2
   Oleoyl-[acyl-carrier protein] + 2 H2O + an oxidized electron acceptor <-> Octadecanoyl-[acyl-carrier protein] + AH2 + dioxygen  (intracellular)
   Genes: LOC8277360 or LOC8263458 or RCOM_1076820 or LOC8271760 or LOC8282342

26. R07765, EC 1.3.1.93
   H(+) + NADH(2-) + (2E)-Octadecenoyl-[acp] <-> Octadecanoyl-[acyl-carrier protein] + NAD(+)  (intracellular)
   Genes: LOC8280423 or LOC8266286 or LOC8267764

27. R08163, EC 3.1.2.14
   stearate + holo-[acyl-carrier protein] <-> Octadecanoyl-[acyl-carrier protein] + H2O  (intracellular)
   Genes: LOC8271338 or LOC8278580 or LOC8269197 or LOC8279047

28. Hexadecanoyl-[acyl-carrier protein]:malonyl-CoA C-acyltransferase(decarboxylating, oxoacyl- and enoyl-reducing), EC 1.3.1.9, 2.3.1.86
   H(+) + NADH(2-) + trans-Hexadec-2-enoyl-[acp] <-> NAD(+) + palmitoyl-[acyl-carrier protein]  (intracellular)
   Genes: LOC8280423 or LOC8266286

29. Oleoyl-[acyl-carrier protein] hydrolase, EC 2.3.1.85, 3.1.2.14
   H2O + palmitoyl-[acyl-carrier protein] <-> H(+) + palmitate + holo-[acyl-carrier protein]  (intracellular)
   Genes: LOC8271338 or LOC8278580 or LOC8269197

30. R08157, EC 3.1.2.-, 3.1.2.14
   H2O + octanoyl-[acyl-carrier protein] <-> H(+) + octanoate + holo-[acyl-carrier protein]  (intracellular)
   Genes: LOC8271338 or LOC8278580 or LOC8269197

31. Oleoyl-[acyl-carrier-protein] hydrolase, EC 3.1.2.14
   oleate + holo-[acyl-carrier protein] <-> Oleoyl-[acyl-carrier protein] + H2O  (intracellular)
   Genes: LOC8271338 or LOC8278580 or LOC8269197 or LOC8279047

32. Dodecanoyl-[acyl-carrier-protein] hydrolase, EC 3.1.2.14, 3.1.2.21
   H2O + a dodecanoyl-[acp] <-> H(+) + laurate + holo-[acyl-carrier protein]  (intracellular)
   Genes: LOC8271338 or LOC8278580 or LOC8269197

33. R08159, EC 3.1.2.14
   H2O + myristoyl-[acyl-carrier protein] <-> H(+) + myristate + holo-[acyl-carrier protein]  (intracellular)
   Genes: LOC8271338 or LOC8278580 or LOC8269197

34. acetyl-CoA:[acyl-carrier-protein] S-acetyltransferase, EC 2.3.1.179, 2.3.1.180, 2.3.1.38, 2.3.1.41, 2.3.1.85, 2.3.1.86
   CoA + acetyl-[acyl-carrier protein] <-> acetyl-CoA(4-) + holo-[acyl-carrier protein]  (intracellular)
   Genes: LOC8279652

35. Acyl-[acyl-carrier-protein]:malonyl-[acyl-carrier-protein] C-acyltransferase (decarboxylating), EC 2.3.1.179, 2.3.1.180, 2.3.1.41, 2.3.1.85, 2.3.1.86
   acetyl-[acyl-carrier protein] + carboxyacetyl-[acyl-carrier protein] <-> acetoacetyl-[acyl-carrier protein] + CO(2) + holo-[acyl-carrier protein]  (intracellular)
   Genes: LOC8279652 or LOC8265579 or LOC8264135 or LOC8259064 or LOC8286246

36. Tetradecanoyl-[acyl-carrier protein]:malonyl-[acyl-carrier-protein] C-acyltransferase (decarboxylating), EC 2.3.1.179, 2.3.1.180, 2.3.1.41, 2.3.1.85, 2.3.1.86
   CO(2) + 3-oxopalmitoyl-[acyl-carrier protein] + holo-[acyl-carrier protein] <-> carboxyacetyl-[acyl-carrier protein] + myristoyl-[acyl-carrier protein]  (intracellular)
   Genes: LOC8265579 or LOC8264135 or LOC8259064 or LOC8286246

37. dodecanoyl-[acyl-carrier-protein]:malonyl-[acyl-carrier-protein] C-acyltransferase (decarboxylating), EC 2.3.1.179, 2.3.1.180, 2.3.1.41, 2.3.1.85, 2.3.1.86
   CO(2) + 3-Oxotetradecanoyl-[acp] + holo-[acyl-carrier protein] <-> carboxyacetyl-[acyl-carrier protein] + a dodecanoyl-[acp]  (intracellular)
   Genes: LOC8265579 or LOC8264135 or LOC8259064 or LOC8286246

38. Dodecanoyl-[acyl-carrier protein]:malonyl-CoA C-acyltransferase(decarboxylating, oxoacyl- and enoyl-reducing), EC 1.3.1.9, 2.3.1.86
   H(+) + NADH(2-) + trans-Dodec-2-enoyl-[acp] <-> a dodecanoyl-[acp] + NAD(+)  (intracellular)
   Genes: LOC8280423 or LOC8266286

39. Dodecanoyl-[acyl-carrier protein]: malonyl-CoA C-acyltransferase(decarboxylating, oxoacyl- and enoyl-reducing and thioester-hydrolysing), EC 1.3.1.10, 2.3.1.85
   H(+) + trans-Dodec-2-enoyl-[acp] + NADPH <-> NADP(+) + a dodecanoyl-[acp]  (intracellular)
   Genes: LOC8280423 or LOC8266286

40. Tetradecanoyl-[acyl-carrier protein]:malonyl-CoA C-acyltransferase(decarboxylating, oxoacyl- and enoyl-reducing and thioester-hydrolysing), EC 1.3.1.10, 2.3.1.85
   H(+) + trans-Tetradec-2-enoyl-[acp] + NADPH <-> NADP(+) + myristoyl-[acyl-carrier protein]  (intracellular)
   Genes: LOC8280423 or LOC8266286

41. Tetradecanoyl-[acyl-carrier protein]:malonyl-CoA C-acyltransferase(decarboxylating, oxoacyl- and enoyl-reducing), EC 1.3.1.9, 2.3.1.86
   H(+) + NADH(2-) + trans-Tetradec-2-enoyl-[acp] <-> myristoyl-[acyl-carrier protein] + NAD(+)  (intracellular)
   Genes: LOC8280423 or LOC8266286

42. Octanoyl-[acyl-carrier protein]:malonyl-CoA C-acyltransferase(decarboxylating, oxoacyl- and enoyl-reducing), EC 1.3.1.9, 2.3.1.86
   H(+) + NADH(2-) + trans-Oct-2-enoyl-[acp] <-> NAD(+) + octanoyl-[acyl-carrier protein]  (intracellular)
   Genes: LOC8280423 or LOC8266286

43. Hexanoyl-[acyl-carrier protein]:malonyl-CoA C-acyltransferase(decarboxylating, oxoacyl- and enoyl-reducing), EC 1.3.1.9, 2.3.1.86
   H(+) + NADH(2-) + trans-Hex-2-enoyl-[acp] <-> Hexanoyl-[acp] + NAD(+)  (intracellular)
   Genes: LOC8280423 or LOC8266286

44. hexanoyl-[acyl-carrier protein]:malonyl-[acyl-carrier-protein] C-acyltransferase (decarboxylating), EC 2.3.1.179, 2.3.1.180, 2.3.1.41, 2.3.1.85, 2.3.1.86
   CO(2) + 3-Oxooctanoyl-[acp] + holo-[acyl-carrier protein] <-> carboxyacetyl-[acyl-carrier protein] + Hexanoyl-[acp]  (intracellular)
   Genes: LOC8265579 or LOC8264135 or LOC8259064 or LOC8286246

45. Hexanoyl-[acyl-carrier protein]:oxoacyl- and enoyl-reducing and thioester-hydrolysing), EC 1.3.1.10, 2.3.1.85
   H(+) + trans-Hex-2-enoyl-[acp] + NADPH <-> Hexanoyl-[acp] + NADP(+)  (intracellular)
   Genes: LOC8280423 or LOC8266286

46. Octanoyl-[acyl-carrier protein]:malonyl-CoA C-acyltransferase(decarboxylating, oxoacyl- and enoyl-reducing and thioester-hydrolysing), EC 1.3.1.10, 2.3.1.85
   H(+) + trans-Oct-2-enoyl-[acp] + NADPH <-> NADP(+) + octanoyl-[acyl-carrier protein]  (intracellular)
   Genes: LOC8280423 or LOC8266286

47. Butyryl-[acyl-carrier protein]:malonyl-CoA C-acyltransferase(decarboxylating, oxoacyl- and enoyl-reducing and thioester-hydrolysing), EC 1.3.1.10
   H(+) + But-2-enoyl-[acyl-carrier protein] + NADPH <-> Butyryl-[acp] + NADP(+)  (intracellular)
   Genes: LOC8280423 or LOC8266286

48. butyryl-[acyl-carrier protein]:malonyl-[acyl-carrier-protein] C-acyltransferase (decarboxylating), EC 2.3.1.179, 2.3.1.180, 2.3.1.41, 2.3.1.85, 2.3.1.86
   CO(2) + 3-Oxohexanoyl-[acp] + holo-[acyl-carrier protein] <-> carboxyacetyl-[acyl-carrier protein] + Butyryl-[acp]  (intracellular)
   Genes: LOC8265579 or LOC8264135 or LOC8259064 or LOC8286246

49. Butyryl-[acyl-carrier protein]:malonyl-CoA C-acyltransferase(decarboxylating, oxoacyl- and enoyl-reducing), EC 1.3.1.9, 2.3.1.86
   H(+) + NADH(2-) + But-2-enoyl-[acyl-carrier protein] <-> Butyryl-[acp] + NAD(+)  (intracellular)
   Genes: LOC8280423 or LOC8266286

50. Octanoyl-[acyl-carrier protein]:malonyl-[acyl-carrier-protein] C-acyltransferase (decarboxylating), EC 2.3.1.179, 2.3.1.180, 2.3.1.41, 2.3.1.85, 2.3.1.86
   CO(2) + 3-Oxodecanoyl-[acp] + holo-[acyl-carrier protein] <-> carboxyacetyl-[acyl-carrier protein] + octanoyl-[acyl-carrier protein]  (intracellular)
   Genes: LOC8265579 or LOC8264135 or LOC8259064 or LOC8286246

51. Malonyl-CoA:[acyl-carrier-protein] S-malonyltransferase, EC 2.3.1.0, 2.3.1.39, 2.3.1.85, 2.3.1.86
   CoA + carboxyacetyl-[acyl-carrier protein] <-> malonyl-CoA(5-) + holo-[acyl-carrier protein]  (intracellular)
   Genes: LOC8270301

52. Acetyl-CoA:carbon-dioxide ligase (ADP-forming), EC 6.4.1.2
   H(+) + malonyl-CoA(5-) + ADP + phosphate <-> acetyl-CoA(4-) + ATP + bicarbonate  (intracellular)
   Genes: LOC8273441 or RCOM_0354800 or LOC8285053 or LOC8263032 or LOC8274267 or LOC8261849 or LOC8284571 or accD

53. Palmitate:CoA ligase (AMP-forming), EC 6.2.1.12, 6.2.1.3
   diphosphate(3-) + AMP + palmitoyl-CoA <-> palmitate + CoA + ATP  (intracellular)
   Genes: LOC8289703 or LOC8259099 or LOC8275530 or LOC8274120 or LOC8267304 or LOC8285566 or LOC8270561 or LOC8287768 or LOC8286616 or LOC8265795